# Csnk1g1
Organism: Mus musculus (translated from human by orthology)
Evidence: text mining, prediction, high-throughput screens or automatic expansion of pathway diagrams; not curated as such by hand
Identifier: Q8BTH8
Protein name: Casein kinase I isoform gamma-1

Text-mined or predicted regulation:
- Transcription factors without a cited paper, each regulates transcription of Csnk1g1: Bmal1, Gabpa, Hmbox1, Nfyb, Nr2c2, Tcf4, Zfp384 [ReMap, DoRothEA confidence D]; Cebpa [HOCOMOCO, PAZAR, DoRothEA confidence C]; Ctcf, E2f1, Egr1, Ets1, Fos, Foxa1, Foxp1, Gata3, Hnf4a, Stat1, Znf263 [PAZAR, DoRothEA confidence D]